Nitrogen metabolism - Neogale vison (American mink)
KEGG pathway nvs00910
Organism: Neogale vison (American mink) (Eukaryotes > Animals > Mammals > Carnivora)
The steps and any description are KEGG's general ones. This genome's genes are matched to them by orthology.
Class: Metabolism > Energy metabolism

Reactions:
- Ammonia => Carbamoyl phosphate. 2 ATP + Ammonia + CO2 + H2O <=> 2 ADP + Orthophosphate + Carbamoyl phosphate (R00149, EC 6.3.4.16). Catalysed by carbamoyl-phosphate synthase (ammonia): CPS1 (122902267).
- Ammonia => L-Glutamine. ATP + L-Glutamate + Ammonia <=> ADP + Orthophosphate + L-Glutamine (R00253, EC 6.3.1.2). Catalysed by glutamine synthetase: 122913694, GLUL (122918595).
- L-Glutamate <=> Ammonia. L-Glutamate + NAD+ + H2O <=> 2-Oxoglutarate + Ammonia + NADH + H+ (R00243, EC 1.4.1.3). Catalysed by glutamate dehydrogenase (NAD(P)+): GLUD1 (122900862), 122902786.
- L-Glutamate <=> Ammonia. L-Glutamate + NADP+ + H2O <=> 2-Oxoglutarate + Ammonia + NADPH + H+ (R00248, EC 1.4.1.3). Catalysed by glutamate dehydrogenase (NAD(P)+): GLUD1, 122902786.
- CO2 => HCO3-. HCO3- + H+ <=> CO2 + H2O (R10092, EC 4.2.1.1). Catalysed by carbonic anhydrase: CA12 (122894340), 122896836, 122896868, 122897103, CA6 (122898571), 122900449, 122900452, 122902001, CA3 (122904471), CA13 (122904472), CA8 (122904573), CA1 (122905561), CA5A (122911105), CA7 (122913764), CA9 (122917483); carbonic anhydrase 2: CA2 (122904470); carbonic anhydrase 4: CA4 (122906491).
